Organism: Zea mays CML52
Source: MaizeGDB_E2P2_CML52 E2P2 pathway table (computationally predicted pathway/genome database)

Reaction steps:
1. oxaloacetate + L-glutamate <=> L-aspartate + 2-oxoglutarate (EC 2.6.1.1)
   enzyme: aspartate transaminase, encoded by Zm00019ab138450, Zm00019ab143790, Zm00019ab228760, Zm00019ab247550, Zm00019ab331290, Zm00019ab336210

Genes (6): Zm00019ab138450, Zm00019ab143790, Zm00019ab228760, Zm00019ab247550, Zm00019ab331290, Zm00019ab336210

The pathway described above is: L-aspartate biosynthesis

Identifier: ASPARTATESYN-PWY
Synonyms: L-aspartate biosynthesis and degradation
Pathway class: L-aspartate Biosynthesis
Linked pathways: L-aspartate -> L-homoserine biosynthesis -> NAD de novo biosynthesis I (from aspartate) -> Amino Acid Biosynthesis -> phosphopantothenate biosynthesis I; oxaloacetate -> TCA cycle I (prokaryotic)
Evidence in the reference record: experimental

Summary (from the reference record of this pathway):
In addition to be a building block for protein synthesis, aspartate, along with glutamate, glutamine, and asparagine are used to transport nitrogen through out the plant, and they represent 70% total free amino acids in Arabidopsis. Nitrogen is first assimilated from the soil into glutamine and glutamate via glutamine synthetase and glutamate synthase, and later into aspartate and asparagine via aspartate aminotransferase and asparagine synthetase. There are six genes in Arabidopsis that encode aspartate aminotransferase, two for the cytosolic isoform (ASP2 and ASP4), two (ASP5 and AtAAT) for the chloroplast, one (ASP1) for mitochondrial, and one (ASP3) for peroxisomal. ASP2 encodes the major cytosolic isoform. It is responsible for synthesizing the bulk of aspartate in the light, which supplies the precursor for asparagine synthesis in the dark[PMID 12068109]. The chloroplast, mitochondrial and peroxisomal isoforms, along with malate dehydrogenase, are predicted to be involved in shuttling reducing powers (NADH) between subcellular compartments via the malate-aspartate shuttle[PMID 16623902].
